L-threonine biosynthesis in Sphingobacterium allocomposti

Class: Amino-acid biosynthesis. Proteins placed by automatic annotation (unreviewed entries).

Sub-pathway: L-threonine from L-aspartate
Step 1 of 5: aspartate kinase (EC 2.7.2.4). Genes: BC792_11011 (A0A5S5DJ84), BC792_1059 (A0A5S5DNX9)
  L-aspartate + ATP = 4-phospho-L-aspartate + ADP [RHEA:23776]
Step 1 of 5: aspartate kinase (EC 2.7.2.4); homoserine dehydrogenase (EC 1.1.1.3). Genes: BC792_106109 (A0A5S5DKC0)
  L-aspartate + ATP = 4-phospho-L-aspartate + ADP [RHEA:23776]
  L-homoserine + NAD(+) = L-aspartate 4-semialdehyde + NADH + H(+) [RHEA:15757]
  L-homoserine + NADP(+) = L-aspartate 4-semialdehyde + NADPH + H(+) [RHEA:15761]
Step 2 of 5: aspartate-semialdehyde dehydrogenase (EC 1.2.1.11). Genes: asd (BC792_12132, A0A5S5D5C5)
  L-aspartate 4-semialdehyde + phosphate + NADP(+) = 4-phospho-L-aspartate + NADPH + H(+) [RHEA:24284]
Step 3 of 5: homoserine dehydrogenase (EC 1.1.1.3). Genes: BC792_10540 (A0A5S5DPC8)
  L-homoserine + NADP(+) = L-aspartate 4-semialdehyde + NADPH + H(+) [RHEA:15761]
Step 4 of 5: homoserine kinase (EC 2.7.1.39). Genes: thrB (BC792_106108, A0A5S5DNX5)
  L-homoserine + ATP = O-phospho-L-homoserine + ADP + H(+) [RHEA:13985]
